Cell Envelope Biosynthesis in Lysinimicrobium rhizosphaerae NBRC 109397
Subsystem of EMBL GEMs Lysinimicrobium rhizosphaerae NBRC 109397, a genome-scale metabolic model of Lysinimicrobium rhizosphaerae NBRC 109397. It holds 106 reactions and 33 genes.
The model file names no subsystems; reactions are grouped by the subsystem or pathway that their identifiers have in BiGG, VMH, KEGG or MetaCyc, so a group may be only a fragment of its pathway.

1. 3-oxoacyl-[acyl-carrier-protein] reductase (n-C4:0) (3OAR40), EC 1.1.1.100
   Acetoacetyl-ACP + H+ + NADPH ⇌ (3R)-3-Hydroxyacyl-[acyl-carrier protein] + NADP+  (cytosol)
   Genes: WP_062311528.1 or WP_062311753.1 or WP_062311917.1 or WP_062312314.1 or WP_062313229.1

2. 3-hydroxyacyl-[acyl-carrier-protein] dehydratase (n-C4:0) (3HAD40), EC 4.2.1.58
   (3R)-3-Hydroxyacyl-[acyl-carrier protein] → But-2-enoyl-[acyl-carrier protein] + H2O  (cytosol)

3. Enoyl-[acyl-carrier-protein] reductase (NADH) (n-C4:0) (EAR40x), EC 2.3.1.-
   But-2-enoyl-[acyl-carrier protein] + H+ + NADH → Butyryl-ACP (n-C4:0ACP) + NAD+  (cytosol)

4. 3-oxoacyl-[acyl-carrier-protein] synthase (n-C6:0) (3OAS60), EC 2.3.1.86
   Butyryl-ACP (n-C4:0ACP) + H+ + Malonyl-[acyl-carrier protein] → 3-Oxohexanoyl-[acyl-carrier protein] + Acyl carrier protein + CO2  (cytosol)
   Genes: WP_062313745.1

5. 3-oxoacyl-[acyl-carrier-protein] reductase (n-C6:0) (3OAR60), EC 2.3.1.86
   3-Oxohexanoyl-[acyl-carrier protein] + H+ + NADPH ⇌ (R)-3-Hydroxyhexanoyl-[acyl-carrier protein] + NADP+  (cytosol)
   Genes: WP_062311528.1 or WP_062311753.1 or WP_062311917.1 or WP_062312314.1 or WP_062313229.1

6. 3-hydroxyacyl-[acyl-carrier-protein] dehydratase (n-C6:0) (3HAD60), EC 4.2.1.59
   (R)-3-Hydroxyhexanoyl-[acyl-carrier protein] → H2O + Trans-Hex-2-enoyl-[acyl-carrier protein]  (cytosol)

7. Enoyl-[acyl-carrier-protein] reductase (NADPH) (n-C6:0) (EAR60y), EC 2.3.1.86
   H+ + NADPH + Trans-Hex-2-enoyl-[acyl-carrier protein] → Hexanoyl-ACP (n-C6:0ACP) + NADP+  (cytosol)

8. 3-oxoacyl-[acyl-carrier-protein] synthase (n-C8:0) (3OAS80), EC 2.3.1.86
   H+ + Hexanoyl-ACP (n-C6:0ACP) + Malonyl-[acyl-carrier protein] → 3-Oxooctanoyl-[acyl-carrier protein] + Acyl carrier protein + CO2  (cytosol)
   Genes: WP_062313745.1

9. 3-oxoacyl-[acyl-carrier-protein] reductase (n-C8:0) (3OAR80), EC 2.3.1.86
   3-Oxooctanoyl-[acyl-carrier protein] + H+ + NADPH ⇌ (R)-3-Hydroxyoctanoyl-[acyl-carrier protein] + NADP+  (cytosol)
   Genes: WP_062311528.1 or WP_062311753.1 or WP_062311917.1 or WP_062312314.1 or WP_062313229.1

10. Acyl-[acyl-carrier-protein] synthetase (n-C14:0) (AACPS1), EC 6.2.1.20
   Acyl carrier protein + ATP + Tetradecanoate (n-C14:0) → AMP + Myristoyl-ACP (n-C14:0ACP) + Diphosphate  (cytosol)
   Genes: WP_082227074.1

11. 3-oxoacyl-[acyl-carrier-protein] synthase (n-C16:0) (3OAS160), EC 2.3.1.86
   H+ + Malonyl-[acyl-carrier protein] + Myristoyl-ACP (n-C14:0ACP) → 3-Oxohexadecanoyl-[acyl-carrier protein] + Acyl carrier protein + CO2  (cytosol)
   Genes: WP_062313745.1

12. 3-oxoacyl-[acyl-carrier-protein] reductase (n-C16:0) (3OAR160), EC 2.3.1.86
   3-Oxohexadecanoyl-[acyl-carrier protein] + H+ + NADPH ⇌ R-3-hydroxypalmitoyl-[acyl-carrier protein] + NADP+  (cytosol)
   Genes: WP_062311528.1 or WP_062311753.1 or WP_062311917.1 or WP_062312314.1 or WP_062313229.1

13. 3-hydroxyacyl-[acyl-carrier-protein] dehydratase (n-C16:0) (3HAD160), EC 4.2.1.59
   R-3-hydroxypalmitoyl-[acyl-carrier protein] → H2O + Trans-Hexadec-2-enoyl-[acyl-carrier protein]  (cytosol)

14. Enoyl-[acyl-carrier-protein] reductase (NADPH) (n-C16:0) (EAR160y), EC 1.3.1.10
   H+ + NADPH + Trans-Hexadec-2-enoyl-[acyl-carrier protein] → NADP+ + Palmitoyl-ACP (n-C16:0ACP)  (cytosol)

15. 3-oxoacyl-[acyl-carrier-protein] synthase (n-C18:0) (3OAS180), EC 2.3.1.41
   H+ + Malonyl-[acyl-carrier protein] + Palmitoyl-ACP (n-C16:0ACP) → 3-Oxooctadecanoyl-[acyl-carrier protein] + Acyl carrier protein + CO2  (cytosol)
   Genes: WP_062313745.1

16. 3-oxoacyl-[acyl-carrier-protein] reductase (n-C18:0) (3OAR180), EC 1.1.1.100
   3-Oxooctadecanoyl-[acyl-carrier protein] + H+ + NADPH ⇌ (R)-3-Hydroxyoctadecanoyl-[acyl-carrier protein] + NADP+  (cytosol)
   Genes: WP_062311528.1 or WP_062311753.1 or WP_062311917.1 or WP_062312314.1 or WP_062313229.1

17. 3-hydroxyacyl-[acyl-carrier-protein] dehydratase (n-C18:0) (3HAD180), EC 4.2.1.61
   (R)-3-Hydroxyoctadecanoyl-[acyl-carrier protein] → H2O + Trans-octadec-2-enoyl-[acyl-carrier protein]  (cytosol)

18. Enoyl-[acyl-carrier-protein] reductase (NADH) (n-C18:0) (EAR180x), EC 1.3.1.9
   H+ + NADH + Trans-octadec-2-enoyl-[acyl-carrier protein] → NAD+ + Octadecanoyl-ACP (n-C18:0ACP)  (cytosol)

19. Acyl-[acyl-carrier-protein] synthetase  (n-C14:1) (AACPS2), EC 6.2.1.20
   Acyl carrier protein + ATP + Tetradecenoate (n-C14:1) → AMP + Diphosphate + Cis-tetradec-7-enoyl-[acyl-carrier protein] (n-C14:1)  (cytosol)
   Genes: WP_082227074.1

20. 3-oxoacyl-[acyl-carrier-protein] synthase (n-C16:1) (3OAS161), EC 2.3.1.41
   H+ + Malonyl-[acyl-carrier protein] + Cis-tetradec-7-enoyl-[acyl-carrier protein] (n-C14:1) → 3-oxo-cis-palm-9-eoyl-[acyl-carrier protein] + Acyl carrier protein + CO2  (cytosol)
   Genes: WP_062313745.1

21. 3-oxoacyl-[acyl-carrier-protein] reductase (n-C16:1) (3OAR161), EC 1.1.1.100
   3-oxo-cis-palm-9-eoyl-[acyl-carrier protein] + H+ + NADPH → (R)-3-hydroxy-cis-palm-9-eoyl-[acyl-carrier protein] + NADP+  (cytosol)
   Genes: WP_062311528.1 or WP_062311753.1 or WP_062311917.1 or WP_062312314.1 or WP_062313229.1

22. 3-hydroxyacyl-[acyl-carrier-protein] dehydratase (n-C16:1) (3HAD161), EC 4.2.1.61
   (R)-3-hydroxy-cis-palm-9-eoyl-[acyl-carrier protein] → H2O + Trans-3-cis-9-palmitoleoyl-[acyl-carrier protein]  (cytosol)

23. Enoyl-[acyl-carrier-protein] reductase (NADPH) (n-C16:1) (EAR161y), EC 1.3.1.10
   H+ + NADPH + Trans-3-cis-9-palmitoleoyl-[acyl-carrier protein] → Cis-hexadec-9-enoyl-[acyl-carrier protein] (n-C16:1) + NADP+  (cytosol)

24. 3-oxoacyl-[acyl-carrier-protein] synthase (n-C18:1) (3OAS181), EC 2.3.1.179
   H+ + Cis-hexadec-9-enoyl-[acyl-carrier protein] (n-C16:1) + Malonyl-[acyl-carrier protein] → 3-oxo-cis-vacc-11-enoyl-[acyl-carrier protein] + Acyl carrier protein + CO2  (cytosol)
   Genes: WP_062313745.1

25. 3-oxoacyl-[acyl-carrier-protein] reductase (n-C18:1) (3OAR181), EC 1.1.1.100
   3-oxo-cis-vacc-11-enoyl-[acyl-carrier protein] + H+ + NADPH → (R)-3-hydroxy-cis-vacc-11-enoyl-[acyl-carrier protein] + NADP+  (cytosol)
   Genes: WP_062311528.1 or WP_062311753.1 or WP_062311917.1 or WP_062312314.1 or WP_062313229.1

26. 3-hydroxyacyl-[acyl-carrier-protein] dehydratase (n-C18:1) (3HAD181), EC 4.2.1.61
   (R)-3-hydroxy-cis-vacc-11-enoyl-[acyl-carrier protein] → H2O + Trans-3-cis-11-vacceoyl-[acyl-carrier protein]  (cytosol)

27. Enoyl-[acyl-carrier-protein] reductase (NADH) (n-C18:1) (EAR181x), EC 1.3.1.9
   H+ + NADH + Trans-3-cis-11-vacceoyl-[acyl-carrier protein] → NAD+ + Cis-octadec-11-enoyl-[acyl-carrier protein] (n-C18:1)  (cytosol)

28. Acyl-[acyl-carrier-protein] synthetase  (n-C16:0) (AACPS3), EC 6.2.1.20
   Acyl carrier protein + ATP + Hexadecanoate (n-C16:0) → AMP + Palmitoyl-ACP (n-C16:0ACP) + Diphosphate  (cytosol)
   Genes: WP_082227074.1

29. Acyl-[acyl-carrier-protein] synthetase  (n-C16:1) (AACPS4)
   Acyl carrier protein + ATP + Hexadecenoate (n-C16:1) → AMP + Cis-hexadec-9-enoyl-[acyl-carrier protein] (n-C16:1) + Diphosphate  (cytosol)
   Genes: WP_082227074.1

30. Fatty-acyl-ACP hydrolase (FA161ACPHi), EC 3.1.2.14
   H2O + Cis-hexadec-9-enoyl-[acyl-carrier protein] (n-C16:1) → Acyl carrier protein + H+ + Hexadecenoate (n-C16:1)  (cytosol)

31. Acyl-[acyl-carrier-protein] synthetase  (n-C18:1) (AACPS5)
   Acyl carrier protein + ATP + Octadecenoate (n-C18:1) → AMP + Cis-octadec-11-enoyl-[acyl-carrier protein] (n-C18:1) + Diphosphate  (cytosol)
   Genes: WP_082227074.1

32. Acyl-[acyl-carrier-protein] synthetase  (n-C18:0) (AACPS6), EC 6.2.1.20
   Acyl carrier protein + ATP + Octadecanoate (n-C18:0) → AMP + Octadecanoyl-ACP (n-C18:0ACP) + Diphosphate  (cytosol)
   Genes: WP_082227074.1

33. Acyl-[acyl-carrier-protein] synthetase  (n-C12:0) (AACPS7), EC 6.2.1.
   Acyl carrier protein + ATP + Dodecanoate (n-C12:0) → AMP + Dodecanoyl-ACP (n-C12:0ACP) + Diphosphate  (cytosol)
   Genes: WP_082227074.1

34. 3-oxoacyl-[acyl-carrier-protein] synthase (n-C14:0) (3OAS140), EC 2.3.1.86
   Dodecanoyl-ACP (n-C12:0ACP) + H+ + Malonyl-[acyl-carrier protein] → 3-Oxotetradecanoyl-[acyl-carrier protein] + Acyl carrier protein + CO2  (cytosol)
   Genes: WP_062313745.1

35. 3-oxoacyl-[acyl-carrier-protein] reductase (n-C14:0) (3OAR140), EC 2.3.1.86
   3-Oxotetradecanoyl-[acyl-carrier protein] + H+ + NADPH ⇌ (R)-3-Hydroxytetradecanoyl-[acyl-carrier protein] + NADP+  (cytosol)
   Genes: WP_062311528.1 or WP_062311753.1 or WP_062311917.1 or WP_062312314.1 or WP_062313229.1

36. Acyl-[acyl-carrier-protein] synthetase  (n-C10:0) (AACPS8), EC 6.2.1.20
   Acyl carrier protein + ATP + Decanoate (n-C10:0) → AMP + Decanoyl-ACP (n-C10:0ACP) + Diphosphate  (cytosol)
   Genes: WP_082227074.1

37. 3-oxoacyl-[acyl-carrier-protein] synthase (n-C12:0) (3OAS120), EC 2.3.1.86
   Decanoyl-ACP (n-C10:0ACP) + H+ + Malonyl-[acyl-carrier protein] → 3-Oxododecanoyl-[acyl-carrier protein] + Acyl carrier protein + CO2  (cytosol)
   Genes: WP_062313745.1

38. 3-oxoacyl-[acyl-carrier-protein] reductase (n-C12:0) (3OAR120), EC 2.3.1.86
   3-Oxododecanoyl-[acyl-carrier protein] + H+ + NADPH ⇌ (R)-3-Hydroxydodecanoyl-[acyl-carrier protein] + NADP+  (cytosol)
   Genes: WP_062311528.1 or WP_062311753.1 or WP_062311917.1 or WP_062312314.1 or WP_062313229.1

39. 3-hydroxyacyl-[acyl-carrier-protein] dehydratase (n-C12:0) (3HAD120), EC 4.2.1.59
   (R)-3-Hydroxydodecanoyl-[acyl-carrier protein] → H2O + Trans-Dodec-2-enoyl-[acyl-carrier protein]  (cytosol)

40. Enoyl-[acyl-carrier-protein] reductase (NADH) (n-C12:0) (EAR120x), EC 2.3.1.-
   H+ + NADH + Trans-Dodec-2-enoyl-[acyl-carrier protein] → Dodecanoyl-ACP (n-C12:0ACP) + NAD+  (cytosol)

41. Acyl-[acyl-carrier-protein] synthetase  (n-C8:0) (AACPS9), EC 6.2.1.
   Acyl carrier protein + ATP + Octanoate (n-C8:0) → AMP + Octanoyl-ACP (n-C8:0ACP) + Diphosphate  (cytosol)
   Genes: WP_082227074.1

42. 3-oxoacyl-[acyl-carrier-protein] synthase (n-C10:0) (3OAS100), EC 2.3.1.86
   H+ + Malonyl-[acyl-carrier protein] + Octanoyl-ACP (n-C8:0ACP) → 3-Oxodecanoyl-[acyl-carrier protein] + Acyl carrier protein + CO2  (cytosol)
   Genes: WP_062313745.1

43. 3-oxoacyl-[acyl-carrier-protein] reductase (n-C10:0) (3OAR100), EC 2.3.1.86
   3-Oxodecanoyl-[acyl-carrier protein] + H+ + NADPH ⇌ (R)-3-Hydroxydecanoyl-[acyl-carrier protein] + NADP+  (cytosol)
   Genes: WP_062311528.1 or WP_062311753.1 or WP_062311917.1 or WP_062312314.1 or WP_062313229.1

44. 3-hydroxyacyl-[acyl-carrier-protein] dehydratase (n-C10:0) (3HAD100), EC 4.2.1.59
   (R)-3-Hydroxydecanoyl-[acyl-carrier protein] → H2O + Trans-Dec-2-enoyl-[acyl-carrier protein]  (cytosol)

45. Trans-2-decenoyl-ACP isomerase (T2DECAI)
   Trans-Dec-2-enoyl-[acyl-carrier protein] ⇌ Cis-dec-3-enoyl-[acyl-carrier protein] (n-C10:1)  (cytosol)

46. 3-oxoacyl-[acyl-carrier-protein] synthase (n-C12:1) (3OAS121), EC 2.3.1.41
   Cis-dec-3-enoyl-[acyl-carrier protein] (n-C10:1) + H+ + Malonyl-[acyl-carrier protein] → 3-oxo-cis-dodec-5-enoyl-[acyl-carrier protein] + Acyl carrier protein + CO2  (cytosol)
   Genes: WP_062313745.1

47. 3-oxoacyl-[acyl-carrier-protein] reductase (n-C12:1) (3OAR121), EC 1.1.1.100
   3-oxo-cis-dodec-5-enoyl-[acyl-carrier protein] + H+ + NADPH → (R)-3-hydroxy-cis-dodec-5-enoyl-[acyl-carrier protein] + NADP+  (cytosol)
   Genes: WP_062311528.1 or WP_062311753.1 or WP_062311917.1 or WP_062312314.1 or WP_062313229.1

48. 3-hydroxyacyl-[acyl-carrier-protein] dehydratase (n-C12:1) (3HAD121), EC 4.2.1.61
   (R)-3-hydroxy-cis-dodec-5-enoyl-[acyl-carrier protein] → H2O + Trans-3-cis-5-dodecenoyl-[acyl-carrier protein]  (cytosol)

49. Enoyl-[acyl-carrier-protein] reductase (NADH) (n-C12:1) (EAR121x), EC 1.3.1.9
   H+ + NADH + Trans-3-cis-5-dodecenoyl-[acyl-carrier protein] → Cis-dodec-5-enoyl-[acyl-carrier protein] (n-C12:1) + NAD+  (cytosol)

50. 3-oxoacyl-[acyl-carrier-protein] synthase (n-C14:1) (3OAS141), EC 2.3.1.41
   Cis-dodec-5-enoyl-[acyl-carrier protein] (n-C12:1) + H+ + Malonyl-[acyl-carrier protein] → 3-oxo-cis-myristol-7-eoyl-[acyl-carrier protein] + Acyl carrier protein + CO2  (cytosol)
   Genes: WP_062313745.1

51. 3-oxoacyl-[acyl-carrier-protein] reductase (n-C14:1) (3OAR141), EC 1.1.1.100
   3-oxo-cis-myristol-7-eoyl-[acyl-carrier protein] + H+ + NADPH → (R)-3-hydroxy-cis-myristol-7-eoyl-[acyl-carrier protein] + NADP+  (cytosol)
   Genes: WP_062311528.1 or WP_062311753.1 or WP_062311917.1 or WP_062312314.1 or WP_062313229.1

52. 3-hydroxyacyl-[acyl-carrier-protein] dehydratase (n-C14:1) (3HAD141), EC 4.2.1.61
   (R)-3-hydroxy-cis-myristol-7-eoyl-[acyl-carrier protein] → H2O + Trans-3-cis-7-myristoleoyl-[acyl-carrier protein]  (cytosol)

53. Enoyl-[acyl-carrier-protein] reductase (NADH) (n-C14:1) (EAR141x), EC 1.3.1.9
   H+ + NADH + Trans-3-cis-7-myristoleoyl-[acyl-carrier protein] → NAD+ + Cis-tetradec-7-enoyl-[acyl-carrier protein] (n-C14:1)  (cytosol)

54. Fatty-acyl-ACP hydrolase (FA141ACPHi), EC 3.1.2.14
   H2O + Cis-tetradec-7-enoyl-[acyl-carrier protein] (n-C14:1) → Acyl carrier protein + H+ + Tetradecenoate (n-C14:1)  (cytosol)

55. D-alanine-D-alanine ligase (reversible) (ALAALAr), EC 6.3.2.4
   2 D-Alanine + ATP ⇌ ADP + D-Alanyl-D-alanine + H+ + Phosphate  (cytosol)
   Genes: WP_062314394.1 or WP_062314638.1

56. UDP-N-acetylmuramoyl-L-alanyl-D-glutamyl-meso-2,6-diaminopimeloyl-D-alanyl-D-alanine synthetase (UGMDDS), EC 6.3.2.10
   D-Alanyl-D-alanine + ATP + UDP-N-acetylmuramoyl-L-alanyl-D-gamma-glutamyl-meso-2,6-diaminopimelate → ADP + H+ + Phosphate + UDP-N-acetylmuramoyl-L-alanyl-D-glutamyl-meso-2,6-diaminopimeloyl-D-alanyl-D-alanine  (cytosol)
   Genes: WP_062312867.1

57. Phospho-N-acetylmuramoyl-pentapeptide-transferase (meso-2,6-diaminopimelate) (PAPPT3), EC 2.7.8.13
   Undecaprenyl phosphate + UDP-N-acetylmuramoyl-L-alanyl-D-glutamyl-meso-2,6-diaminopimeloyl-D-alanyl-D-alanine → Undecaprenyl-diphospho-N-acetylmuramoyl-L-alanyl-D-glutamyl-meso-2,6-diaminopimeloyl-D-alanyl-D-alanine + UMP  (cytosol)
   Genes: WP_062312865.1

58. UDP-N-acetylglucosamine-N-acetylmuramyl-(pentapeptide)pyrophosphoryl-undecaprenol N-acetylglucosamine transferase (UAGPT3), EC 2.4.1.227
   UDP-N-acetyl-D-glucosamine + Undecaprenyl-diphospho-N-acetylmuramoyl-L-alanyl-D-glutamyl-meso-2,6-diaminopimeloyl-D-alanyl-D-alanine → H+ + Undecaprenyl-diphospho-N-acetylmuramoyl-(N-acetylglucosamine)-L-ala-D-glu-meso-2,6-diaminopimeloyl-D-ala-D-ala + UDP  (cytosol)
   Genes: WP_062313054.1

59. Fatty-acid-CoA ligase (decanoate transport via vectoral Co-A coupling) (FACOAL100t2pp)
   ATP [cytosol] + CoA [cytosol] + Decanoate (n-C10:0) [periplasm] + H+ [periplasm] → AMP [cytosol] + Decanoyl-CoA (n-C10:0CoA) [cytosol] + H+ [cytosol] + Diphosphate [cytosol]
   Genes: WP_062311497.1 or WP_062311755.1

60. Fatty-acid-CoA thioesterase (decanoate) (FACOAE100), EC 3.1.2.2
   Decanoyl-CoA (n-C10:0CoA) + H2O → CoA + Decanoate (n-C10:0) + H+  (cytosol)
   Genes: WP_062310470.1

61. Fatty-acid-CoA ligase (dodecanoate transport via vectoral Co-A coupling) (FACOAL120t2pp)
   ATP [cytosol] + CoA [cytosol] + Dodecanoate (n-C12:0) [periplasm] + H+ [periplasm] → AMP [cytosol] + Dodecanoyl-CoA (n-C12:0CoA) [cytosol] + H+ [cytosol] + Diphosphate [cytosol]
   Genes: WP_062311497.1 or WP_062311755.1

62. Fatty-acid-CoA thioesterase (dodecanoate) (FACOAE120), EC 3.1.2.2
   Dodecanoyl-CoA (n-C12:0CoA) + H2O → CoA + Dodecanoate (n-C12:0) + H+  (cytosol)
   Genes: WP_062310470.1

63. Fatty-acid-CoA ligase (tetradecanoate transport via vectoral Co-A coupling) (FACOAL140t2pp)
   ATP [cytosol] + CoA [cytosol] + H+ [periplasm] + Tetradecanoate (n-C14:0) [periplasm] → AMP [cytosol] + H+ [cytosol] + Diphosphate [cytosol] + Tetradecanoyl-CoA (n-C14:0CoA) [cytosol]
   Genes: WP_062311497.1 or WP_062311755.1

64. Fatty-acid-CoA thioesterase (tetradecanoate) (FACOAE140), EC 3.1.2.2
   H2O + Tetradecanoyl-CoA (n-C14:0CoA) → CoA + H+ + Tetradecanoate (n-C14:0)  (cytosol)
   Genes: WP_062310470.1

65. Fatty-acid-CoA ligase (tetradecenoate transport via vectoral Co-A coupling) (FACOAL141t2pp)
   ATP [cytosol] + CoA [cytosol] + H+ [periplasm] + Tetradecenoate (n-C14:1) [periplasm] → AMP [cytosol] + H+ [cytosol] + Diphosphate [cytosol] + Tetradecenoyl-CoA (n-C14:1CoA) [cytosol]
   Genes: WP_062311497.1 or WP_062311755.1

66. Fatty-acid-CoA thioesterase (tetradecenoate) (FACOAE141)
   H2O + Tetradecenoyl-CoA (n-C14:1CoA) → CoA + H+ + Tetradecenoate (n-C14:1)  (cytosol)
   Genes: WP_062310470.1

67. Fatty-acid-CoA ligase (hexadecanoate transport via vectoral Co-A coupling) (FACOAL160t2pp)
   ATP [cytosol] + CoA [cytosol] + H+ [periplasm] + Hexadecanoate (n-C16:0) [periplasm] → AMP [cytosol] + H+ [cytosol] + Palmitoyl-CoA (n-C16:0CoA) [cytosol] + Diphosphate [cytosol]
   Genes: WP_062311497.1 or WP_062311755.1

68. Fatty-acid-CoA thioesterase (hexadecanoate) (FACOAE160), EC 3.1.2.22
   H2O + Palmitoyl-CoA (n-C16:0CoA) → CoA + H+ + Hexadecanoate (n-C16:0)  (cytosol)
   Genes: WP_062310470.1

69. Fatty-acid-CoA ligase (hexadecenoate transport via vectoral Co-A coupling) (FACOAL161t2pp)
   ATP [cytosol] + CoA [cytosol] + H+ [periplasm] + Hexadecenoate (n-C16:1) [periplasm] → AMP [cytosol] + H+ [cytosol] + Hexadecenoyl-CoA (n-C16:1CoA) [cytosol] + Diphosphate [cytosol]
   Genes: WP_062311497.1 or WP_062311755.1

70. Fatty-acid-CoA thioesterase (hexadecenoate) (FACOAE161)
   H2O + Hexadecenoyl-CoA (n-C16:1CoA) → CoA + H+ + Hexadecenoate (n-C16:1)  (cytosol)
   Genes: WP_062310470.1

71. Fatty-acid-CoA ligase (octadecanoate transport via vectoral Co-A coupling) (FACOAL180t2pp)
   ATP [cytosol] + CoA [cytosol] + H+ [periplasm] + Octadecanoate (n-C18:0) [periplasm] → AMP [cytosol] + H+ [cytosol] + Diphosphate [cytosol] + Stearoyl-CoA (n-C18:0CoA) [cytosol]
   Genes: WP_062311497.1 or WP_062311755.1

72. Fatty-acid-CoA thioesterase (octadecanoate) (FACOAE180), EC 3.1.2.2
   H2O + Stearoyl-CoA (n-C18:0CoA) → CoA + H+ + Octadecanoate (n-C18:0)  (cytosol)
   Genes: WP_062310470.1

73. Fatty-acid-CoA ligase (octadecenoate transport via vectoral Co-A coupling) (FACOAL181t2pp)
   ATP [cytosol] + CoA [cytosol] + H+ [periplasm] + Octadecenoate (n-C18:1) [periplasm] → AMP [cytosol] + H+ [cytosol] + Octadecenoyl-CoA (n-C18:1CoA) [cytosol] + Diphosphate [cytosol]
   Genes: WP_062311497.1 or WP_062311755.1

74. Fatty-acid-CoA thioesterase (octadecenoate) (FACOAE181)
   H2O + Octadecenoyl-CoA (n-C18:1CoA) → CoA + H+ + Octadecenoate (n-C18:1)  (cytosol)
   Genes: WP_062310470.1

75. Fatty-acid-CoA ligase (hexanoate transport via vectoral Co-A coupling) (FACOAL60t2pp)
   ATP [cytosol] + CoA [cytosol] + H+ [periplasm] + Hexanoate (n-C6:0) [periplasm] → AMP [cytosol] + H+ [cytosol] + Hexanoyl-CoA (n-C6:0CoA) [cytosol] + Diphosphate [cytosol]
   Genes: WP_062311497.1 or WP_062311755.1

76. Fatty-acid-CoA thioesterase (hexanoate) (FACOAE60)
   H2O + Hexanoyl-CoA (n-C6:0CoA) → CoA + H+ + Hexanoate (n-C6:0)  (cytosol)
   Genes: WP_062310470.1

77. Fatty-acid-CoA ligase (octanoate transport via vectoral Co-A coupling) (FACOAL80t2pp)
   ATP [cytosol] + CoA [cytosol] + H+ [periplasm] + Octanoate (n-C8:0) [periplasm] → AMP [cytosol] + H+ [cytosol] + Octanoyl-CoA (n-C8:0CoA) [cytosol] + Diphosphate [cytosol]
   Genes: WP_062311497.1 or WP_062311755.1

78. Fatty-acid-CoA thioesterase (octanoate) (FACOAE80)
   H2O + Octanoyl-CoA (n-C8:0CoA) → CoA + H+ + Octanoate (n-C8:0)  (cytosol)
   Genes: WP_062310470.1

79. Glucosamine-1-phosphate N-acetyltransferase (G1PACT), EC 2.3.1.157
   Acetyl-CoA + D-Glucosamine 1-phosphate → N-Acetyl-D-glucosamine 1-phosphate + CoA + H+  (cytosol)
   Genes: WP_084830025.1

80. UDP-N-acetylglucosamine diphosphorylase (UAGDP), EC 2.7.7.23
   N-Acetyl-D-glucosamine 1-phosphate + H+ + UTP → Diphosphate + UDP-N-acetyl-D-glucosamine  (cytosol)
   Genes: WP_084830025.1

81. UDP-N-acetylglucosamine 1-carboxyvinyltransferase (UAGCVT), EC 2.5.1.7
   Phosphoenolpyruvate + UDP-N-acetyl-D-glucosamine → Phosphate + UDP-N-acetyl-3-O-(1-carboxyvinyl)-D-glucosamine  (cytosol)
   Genes: WP_062314723.1

82. UDP-N-acetylenolpyruvoylglucosamine reductase (UAPGR), EC 1.3.1.98
   H+ + NADPH + UDP-N-acetyl-3-O-(1-carboxyvinyl)-D-glucosamine → NADP+ + UDP-N-acetylmuramate  (cytosol)
   Genes: WP_062314419.1

83. UDP-N-acetylmuramoyl-L-alanine synthetase (UAMAS), EC 6.3.2.8
   L-Alanine + ATP + UDP-N-acetylmuramate → ADP + H+ + Phosphate + UDP-N-acetylmuramoyl-L-alanine  (cytosol)
   Genes: WP_084830222.1

84. UDP-N-acetylmuramoyl-L-alanyl-D-glutamate synthetase (UAMAGS), EC 6.3.2.9
   ATP + D-Glutamate + UDP-N-acetylmuramoyl-L-alanine → ADP + H+ + Phosphate + UDP-N-acetylmuramoyl-L-alanyl-D-glutamate  (cytosol)
   Genes: WP_062313056.1

85. UDP-N-acetylmuramoyl-L-alanyl-D-glutamyl-meso-2,6-diaminopimelate synthetase (UAAGDS), EC 6.3.2.13
   Meso-2,6-Diaminoheptanedioate + ATP + UDP-N-acetylmuramoyl-L-alanyl-D-glutamate → ADP + H+ + Phosphate + UDP-N-acetylmuramoyl-L-alanyl-D-gamma-glutamyl-meso-2,6-diaminopimelate  (cytosol)
   Genes: WP_062313058.1

86. Alpha-D-glucose cytidylyltransferase (G1PCTYT), EC 2.7.7.33
   CTP + D-Glucose 1-phosphate + H+ ⇌ Diphosphate + CDP-glucose  (cytosol)

87. CDP glucose 4 6 dehydratase (CDPGLC46DH), EC 4.2.1.45
   CDP-glucose → H2O + CDP-4-dehydro-6-deoxy-D-glucose  (cytosol)

88. CDP 4 dehydro 6 deoxyglucose reductase (CDP4D6DGLCRx)
   H+ + NADH + CDP-4-dehydro-6-deoxy-D-glucose → H2O + NAD+ + CDP-4-dehydro-3-6-dideoxy-D-glucose  (cytosol)

89. CDP abequose synthase (CDPABEQS)
   H+ + NADH + CDP-4-dehydro-3-6-dideoxy-D-glucose → NAD+ + CDP-abequose  (cytosol)

90. Abequosyl transferase (UDCPAT)
   CDP-abequose + Undecaprenyl diphosphate galactose-rhamnose-mannose → CDP + H+ + Undecaprenyl diphosphate galactose-rhamnose-mannose-abequose  (cytosol)

91. O-antigen Acetyl-Transferase (OACT)
   Acetyl-CoA + Undecaprenyl diphosphate galactose-rhamnose-mannose-abequose → CoA + Undecaprenyl diphosphate galactose-rhamnose-mannose-abequose-acetyl  (cytosol)

92. Glucose-1-phosphate thymidylyltransferase (G1PTT), EC 2.7.7.24
   DTTP + D-Glucose 1-phosphate + H+ → DTDPglucose + Diphosphate  (cytosol)
   Genes: WP_062313379.1

93. DTDPglucose 4,6-dehydratase (TDPGDH), EC 4.2.1.46
   DTDPglucose → DTDP-4-dehydro-6-deoxy-D-glucose + H2O  (cytosol)
   Genes: WP_062313377.1 or WP_082227283.1

94. DTDP-4-dehydrorhamnose 3,5-epimerase (TDPDRE), EC 5.1.3.13
   DTDP-4-dehydro-6-deoxy-D-glucose → DTDP-4-dehydro-6-deoxy-L-mannose  (cytosol)

95. DTDP-4-dehydrorhamnose reductase (TDPDRR), EC 1.1.1.133
   DTDP-4-dehydro-6-deoxy-L-mannose + H+ + NADPH → DTDP-L-rhamnose + NADP+  (cytosol)

96. Rhamnosyl transferase (UDCPRT)
   DTDP-L-rhamnose + Undecaprenyl diphosphate galactose → DTDP + H+ + Undecaprenyl diphosphate galactose-rhamnose  (cytosol)

97. Mannosyl transferase (UDCPMT)
   GDP-D-mannose + Undecaprenyl diphosphate galactose-rhamnose → GDP + H+ + Undecaprenyl diphosphate galactose-rhamnose-mannose  (cytosol)

98. UTP-glucose-1-phosphate uridylyltransferase (irreversible) (GALUi), EC 2.7.7.9
   D-Glucose 1-phosphate + H+ + UTP → Diphosphate + UDPglucose  (cytosol)
   Genes: WP_062314117.1

99. UDPglucose 6-dehydrogenase (UDPGD), EC 1.1.1.22
   H2O + 2 NAD+ + UDPglucose → 3 H+ + 2 NADH + UDP-D-glucuronate  (cytosol)
   Genes: WP_062311094.1

100. Glutamine-fructose-6-phosphate transaminase (GF6PTA), EC 2.6.1.16
   D-Fructose 6-phosphate + L-Glutamine → D-Glucosamine 6-phosphate + L-Glutamate  (cytosol)
   Genes: WP_062314525.1

101. Phosphoglucosamine mutase (PGAMT), EC 5.4.2.10
   D-Glucosamine 1-phosphate ⇌ D-Glucosamine 6-phosphate  (cytosol)
   Genes: WP_062313270.1

102. Glutamate racemase (GLUR), EC 5.1.1.3
   D-Glutamate ⇌ L-Glutamate  (cytosol)
   Genes: WP_062310598.1

103. Mannose-1-phosphate guanylyltransferase (GDP) (MAN1PT2), EC 2.7.7.22
   GDP + H+ + D-Mannose 1-phosphate → GDP-D-mannose + Phosphate  (cytosol)
   Genes: WP_062310778.1

104. Myo-inositol 1-phosphatase (MI1PP), EC 3.1.3.25
   H2O + 1D-myo-Inositol 1-phosphate → Myo-Inositol + Phosphate  (cytosol)
   Genes: WP_062311360.1 or WP_062311610.1

105. Undecaprenyl-diphosphatase (UDCPDP)
   H2O + Undecaprenyl diphosphate → H+ + Phosphate + Undecaprenyl phosphate  (cytosol)
   Genes: WP_062311897.1

106. Undecaprenol-phosphate galactosephosphotransferase (UDCPGT)
   2 H+ + Undecaprenyl phosphate + UDPgalactose → UMP + Undecaprenyl diphosphate galactose  (cytosol)

Genes: WP_062311528.1, WP_062311753.1, WP_062311917.1, WP_062312314.1, WP_062313229.1, WP_062313745.1, WP_082227074.1, WP_062314394.1, WP_062314638.1, WP_062310470.1, WP_062311497.1, WP_062311755.1, WP_084830025.1, WP_062313379.1, WP_062314117.1, WP_062314525.1, WP_062310598.1, WP_062310778.1, WP_062311360.1, WP_062311610.1, WP_062312865.1, WP_062313270.1, WP_062313377.1, WP_082227283.1, WP_062313058.1, WP_062314723.1, WP_062313054.1, WP_062313056.1, WP_084830222.1, WP_062314419.1, WP_062311897.1, WP_062311094.1, WP_062312867.1